Organism: Medicago truncatula
Source: MtruncatulaCyc table of 20230103 (computationally predicted pathway/genome database)

Reaction steps:
1. NAD+ + ATP => H+ + NADP+ + ADP (EC 2.7.1, 2.7.1.23)
   enzyme: NAD kinase, encoded by MtrunA17_Chr1g0159621, MtrunA17_Chr2g0314661, MtrunA17_Chr3g0125211, MtrunA17_Chr4g0039281

Genes (4): MtrunA17_Chr1g0159621, MtrunA17_Chr2g0314661, MtrunA17_Chr3g0125211, MtrunA17_Chr4g0039281

Pathway name: NADP biosynthesis

Identifier: PWY-8148
Pathway class: NAD Metabolism
Linked pathways: NAD+ -> NAD Biosynthesis
Evidence in the reference record: experimental
